MapMan bin: Photosynthesis > photophosphorylation > photosystem II > assembly > assembly factor (Psb32)
Species: Beta vulgaris
Database: MapMan bin assignment (PLAZA 5.0)
Identifier: 1.1.1.3.12
Parent bin: Photosynthesis > photophosphorylation > photosystem II > assembly

Genes assigned to this bin (1):
- EL10Ac4g09303
